Transport, Inner Membrane in Flavobacterium saccharophilum DSM 1811
Subsystem of EMBL GEMs Flavobacterium saccharophilum DSM 1811, a genome-scale metabolic model of Flavobacterium saccharophilum DSM 1811. It holds 141 reactions and 41 genes.
The model file names no subsystems; reactions are grouped by the subsystem or pathway that their identifiers have in BiGG, VMH, KEGG or MetaCyc, so a group may be only a fragment of its pathway.

1. 2-Acyl-sn-glycero-3-phosphatidate (n-C12:0) transporter via facilitated diffusion (periplasm) (2AGPA120tipp)
   2-dodecanoyl-sn-glycerol 3-phosphate [periplasm] -> 2-dodecanoyl-sn-glycerol 3-phosphate [cytosol]

2. 2-Acyl-sn-glycero-3-phosphatidate (n-C14:0) transporter via facilitated diffusion (periplasm) (2AGPA140tipp)
   2-tetradecanoyl-sn-glycerol 3-phosphate [periplasm] -> 2-tetradecanoyl-sn-glycerol 3-phosphate [cytosol]

3. 2-Acyl-sn-glycero-3-phosphatidate (n-C14:1) transporter via facilitated diffusion (periplasm) (2AGPA141tipp)
   2-tetradec-7-enoyl-sn-glycerol 3-phosphate [periplasm] -> 2-tetradec-7-enoyl-sn-glycerol 3-phosphate [cytosol]

4. 2-Acyl-sn-glycero-3-phosphatidate (n-C16:0) transporter via facilitated diffusion (periplasm) (2AGPA160tipp)
   2-hexadecanoyl-sn-glycerol 3-phosphate [periplasm] -> 2-hexadecanoyl-sn-glycerol 3-phosphate [cytosol]

5. 2-Acyl-sn-glycero-3-phosphatidate (n-C16:1) transporter via facilitated diffusion (periplasm) (2AGPA161tipp)
   2-hexadec-9-enoyl-sn-glycerol 3-phosphate [periplasm] -> 2-hexadec-9-enoyl-sn-glycerol 3-phosphate [cytosol]

6. 2-Acyl-sn-glycero-3-phosphatidate (n-C18:0) transporter via facilitated diffusion (periplasm) (2AGPA180tipp)
   2-octadecanoyl-sn-glycerol 3-phosphate [periplasm] -> 2-octadecanoyl-sn-glycerol 3-phosphate [cytosol]

7. 2-Acyl-sn-glycero-3-phosphatidate (n-C18:1) transporter via facilitated diffusion (periplasm) (2AGPA181tipp)
   2-octadec-11-enoyl-sn-glycerol 3-phosphate [periplasm] -> 2-octadec-11-enoyl-sn-glycerol 3-phosphate [cytosol]

8. 2-Acyl-sn-glycero-3-phosphoethanolamine (n-C12:0) transporter via facilitated diffusion (periplasm) (2AGPE120tipp)
   2-Acyl-sn-glycero-3-phosphoethanolamine (n-C12:0) [periplasm] -> 2-Acyl-sn-glycero-3-phosphoethanolamine (n-C12:0) [cytosol]

9. 2-Acyl-sn-glycero-3-phosphoethanolamine (n-C14:0) transporter via facilitated diffusion (periplasm) (2AGPE140tipp)
   2-Acyl-sn-glycero-3-phosphoethanolamine (n-C14:0) [periplasm] -> 2-Acyl-sn-glycero-3-phosphoethanolamine (n-C14:0) [cytosol]

10. 2-Acyl-sn-glycero-3-phosphoethanolamine (n-C14:1) transporter via facilitated diffusion (periplasm) (2AGPE141tipp)
   2-Acyl-sn-glycero-3-phosphoethanolamine (n-C14:1) [periplasm] -> 2-Acyl-sn-glycero-3-phosphoethanolamine (n-C14:1) [cytosol]

11. 2-Acyl-sn-glycero-3-phosphoethanolamine (n-C16:0) transporter via facilitated diffusion (periplasm) (2AGPE160tipp)
   2-Acyl-sn-glycero-3-phosphoethanolamine (n-C16:0) [periplasm] -> 2-Acyl-sn-glycero-3-phosphoethanolamine (n-C16:0) [cytosol]

12. 2-Acyl-sn-glycero-3-phosphoethanolamine (n-C16:1) transporter via facilitated diffusion (periplasm) (2AGPE161tipp)
   2-Acyl-sn-glycero-3-phosphoethanolamine (n-C16:1) [periplasm] -> 2-Acyl-sn-glycero-3-phosphoethanolamine (n-C16:1) [cytosol]

13. 2-Acyl-sn-glycero-3-phosphoethanolamine (n-C18:0) transporter via facilitated diffusion (periplasm) (2AGPE180tipp)
   2-Acyl-sn-glycero-3-phosphoethanolamine (n-C18:0) [periplasm] -> 2-Acyl-sn-glycero-3-phosphoethanolamine (n-C18:0) [cytosol]

14. 2-Acyl-sn-glycero-3-phosphoethanolamine (n-C18:1) transporter via facilitated diffusion (periplasm) (2AGPE181tipp)
   2-Acyl-sn-glycero-3-phosphoethanolamine (n-C18:1) [periplasm] -> 2-Acyl-sn-glycero-3-phosphoethanolamine (n-C18:1) [cytosol]

15. 2-Acyl-sn-glycero-3-phosphoglycerol (n-C12:0) transporter via facilitated diffusion (periplasm) (2AGPG120tipp)
   2-Acyl-sn-glycero-3-phosphoglycerol (n-C12:0) [periplasm] -> 2-Acyl-sn-glycero-3-phosphoglycerol (n-C12:0) [cytosol]

16. 2-Acyl-sn-glycero-3-phosphoglycerol (n-C14:0) transporter via facilitated diffusion (periplasm) (2AGPG140tipp)
   2-Acyl-sn-glycero-3-phosphoglycerol (n-C14:0) [periplasm] -> 2-Acyl-sn-glycero-3-phosphoglycerol (n-C14:0) [cytosol]

17. 2-Acyl-sn-glycero-3-phosphoglycerol (n-C14:1) transporter via facilitated diffusion (periplasm) (2AGPG141tipp)
   2-Acyl-sn-glycero-3-phosphoglycerol (n-C14:1) [periplasm] -> 2-Acyl-sn-glycero-3-phosphoglycerol (n-C14:1) [cytosol]

18. 2-Acyl-sn-glycero-3-phosphoglycerol (n-C16:0) transporter via facilitated diffusion (periplasm) (2AGPG160tipp)
   2-Acyl-sn-glycero-3-phosphoglycerol (n-C16:0) [periplasm] -> 2-Acyl-sn-glycero-3-phosphoglycerol (n-C16:0) [cytosol]

19. 2-Acyl-sn-glycero-3-phosphoglycerol (n-C16:1) transporter via facilitated diffusion (periplasm) (2AGPG161tipp)
   2-Acyl-sn-glycero-3-phosphoglycerol (n-C16:1) [periplasm] -> 2-Acyl-sn-glycero-3-phosphoglycerol (n-C16:1) [cytosol]

20. 2-Acyl-sn-glycero-3-phosphoglycerol (n-C18:1) transporter via facilitated diffusion (periplasm) (2AGPG181tipp)
   2-Acyl-sn-glycero-3-phosphoglycerol (n-C18:1) [periplasm] -> 2-Acyl-sn-glycero-3-phosphoglycerol (n-C18:1) [cytosol]

21. 4-hydroxybenzoaldehyde transport in via proton symport  (periplasm) (4HBALDt2pp)
   H+ [periplasm] + 4-Hydroxybenzaldehyde [periplasm] -> H+ [cytosol] + 4-Hydroxybenzaldehyde [cytosol]

22. 4 hydroxyphenylacetate transport in via proton symport periplasm (4HOXPACt2pp)
   H+ [periplasm] + 4-Hydroxyphenylacetate [periplasm] -> H+ [cytosol] + 4-Hydroxyphenylacetate [cytosol]
   Genes: WP_072974122.1

23. 5-Dehydro-D-gluconate transport via proton symport, reversible (periplasm) (5DGLCNt2rpp)
   5-Dehydro-D-gluconate [periplasm] + H+ [periplasm] <-> 5-Dehydro-D-gluconate [cytosol] + H+ [cytosol]
   Genes: WP_072969767.1

24. Acetate reversible transport via proton symport (periplasm) (ACt2rpp)
   Acetate [periplasm] + H+ [periplasm] <-> Acetate [cytosol] + H+ [cytosol]
   Genes: WP_072976090.1

25. Adenosine transport in via proton symport (periplasm) (ADNt2pp)
   Adenosine [periplasm] + H+ [periplasm] <-> Adenosine [cytosol] + H+ [cytosol]
   Genes: WP_072970639.1

26. D-alanyl-D-alanine (DalaDala) transport via ABC system (periplasm) (ALAALAabcpp)
   ATP [cytosol] + H2O [cytosol] + D-Alanyl-D-alanine [periplasm] -> ADP [cytosol] + D-Alanyl-D-alanine [cytosol] + H+ [cytosol] + Phosphate [cytosol]

27. Arsenite transporter via sodium antiport (periplasm) (ASO3t4pp)
   Arsenite [cytosol] + Sodium [periplasm] -> Sodium [cytosol] + Arsenite [periplasm]
   Genes: WP_072970676.1

28. Aspartate transport via proton symport (2 H) (periplasm) (ASPt2_2pp)
   L-Aspartate [periplasm] + 2 H+ [periplasm] -> L-Aspartate [cytosol] + 2 H+ [cytosol]
   Genes: WP_072976090.1

29. L-aspartate transport in via proton symport (periplasm) (ASPt2pp)
   L-Aspartate [periplasm] + H+ [periplasm] -> L-Aspartate [cytosol] + H+ [cytosol]
   Genes: WP_072972036.1

30. Butanesulfonate transport via ABC system (periplasm) (BUTSO3abcpp)
   ATP [cytosol] + H2O [cytosol] + Butanesulfonate [periplasm] -> ADP [cytosol] + Butanesulfonate [cytosol] + H+ [cytosol] + Phosphate [cytosol]

31. Butyrate transport via proton symport, reversible (periplasm) (BUTt2rpp)
   Butyrate (n-C4:0) [periplasm] + H+ [periplasm] <-> Butyrate (n-C4:0) [cytosol] + H+ [cytosol]

32. Benzoate transport in via proton symport (periplasm) (BZt1pp)
   H+ [periplasm] + Benzoate [periplasm] -> H+ [cytosol] + Benzoate [cytosol]
   Genes: WP_072976090.1

33. L-Cysteinylglycine (Cys-Gly) transport via ABC system (periplasm) (CGLYabcpp)
   ATP [cytosol] + H2O [cytosol] + Cys-Gly [periplasm] -> ADP [cytosol] + Cys-Gly [cytosol] + H+ [cytosol] + Phosphate [cytosol]

34. CO2 transporter via diffusion (periplasm) (CO2tpp)
   CO2 [periplasm] <-> CO2 [cytosol]
   Genes: none (spontaneous)

35. L-carnitine outward transport (H+ antiport) (CRNt2rpp)
   L-Carnitine [periplasm] + H+ [periplasm] <-> L-Carnitine [cytosol] + H+ [cytosol]
   Genes: WP_072970346.1

36. Cytidine transport in via proton symport (periplasm) (CYTDt2pp)
   Cytidine [periplasm] + H+ [periplasm] <-> Cytidine [cytosol] + H+ [cytosol]
   Genes: WP_072970639.1

37. Deoxyadenosine transport in via proton symport (periplasm) (DADNt2pp)
   Deoxyadenosine [periplasm] + H+ [periplasm] -> Deoxyadenosine [cytosol] + H+ [cytosol]
   Genes: WP_072970639.1

38. D-alanine transport in via proton symport (periplasm) (DALAt2pp)
   D-Alanine [periplasm] + H+ [periplasm] -> D-Alanine [cytosol] + H+ [cytosol]

39. D-arabinose transport via proton antiport (periplasm) (DARBt3ipp)
   H+ [periplasm] + D Arabinose [cytosol] -> H+ [cytosol] + D Arabinose [periplasm]
   Genes: WP_072974529.1 or WP_072975180.1

40. Deoxycytidine transport in via proton symport (periplasm) (DCYTt2pp)
   Deoxycytidine [periplasm] + H+ [periplasm] -> Deoxycytidine [cytosol] + H+ [cytosol]
   Genes: WP_072970639.1

41. Deoxyguanosine transport in via proton symport (periplasm) (DGSNt2pp)
   Deoxyguanosine [periplasm] + H+ [periplasm] -> Deoxyguanosine [cytosol] + H+ [cytosol]
   Genes: WP_072970639.1

42. Deoxyinosine transport in via proton symport (periplasm) (DINSt2pp)
   Deoxyinosine [periplasm] + H+ [periplasm] -> Deoxyinosine [cytosol] + H+ [cytosol]
   Genes: WP_072970639.1

43. Deoxyuridine transport in via proton symport (periplasm) (DURIt2pp)
   Deoxyuridine [periplasm] + H+ [periplasm] -> Deoxyuridine [cytosol] + H+ [cytosol]
   Genes: WP_072970639.1

44. Ethanol reversible transport via diffusion (periplasm) (ETOHtrpp)
   Ethanol [periplasm] <-> Ethanol [cytosol]
   Genes: none (spontaneous)

45. Fatty-acid--CoA ligase (isobutanoate transport via vectoral Co-A coupling) (FACOAL40It2pp)
   ATP [cytosol] + CoA [cytosol] + H+ [periplasm] + Isobutyrate [periplasm] -> AMP [cytosol] + H+ [cytosol] + Diphosphate [cytosol] + Isobutyryl-CoA [cytosol]

46. Iron (II) transport via ABC system (GTP) (periplasm) (FE2Gabcpp)
   GTP [cytosol] + H2O [cytosol] + Fe2+ [periplasm] -> Fe2+ [cytosol] + GDP [cytosol] + H+ [cytosol] + Phosphate [cytosol]
   Genes: WP_026985744.1

47. Iron (III) transport via ABC system (GTP) (periplasm) (FE3Gabcpp)
   GTP [cytosol] + H2O [cytosol] + Fe3+ [periplasm] -> Fe3+ [cytosol] + GDP [cytosol] + H+ [cytosol] + Phosphate [cytosol]
   Genes: WP_026985744.1

48. Enterochelin transport (secretion) (FEENTERtpp)
   Enterochelin [cytosol] + H+ [periplasm] -> H+ [cytosol] + Enterochelin [periplasm]
   Genes: WP_072969732.1

49. L-fucose transport via proton symport (periplasm) (FUCtpp)
   L-Fucose [periplasm] + H+ [periplasm] <-> L-Fucose [cytosol] + H+ [cytosol]
   Genes: WP_086065387.1

50. Fumarate transport via proton symport (2 H) (periplasm) (FUMt2_2pp)
   Fumarate [periplasm] + 2 H+ [periplasm] -> Fumarate [cytosol] + 2 H+ [cytosol]
   Genes: WP_072976090.1

51. Sn-glycerol-3-phosphoglycerol transport via ABC system (periplasm) (G3PGabcpp)
   ATP [cytosol] + H2O [cytosol] + Glycerophosphoglycerol [periplasm] -> ADP [cytosol] + Glycerophosphoglycerol [cytosol] + H+ [cytosol] + Phosphate [cytosol]

52. D-galactose transport in via proton symport (periplasm) (GALt2pp)
   D-Galactose [periplasm] + H+ [periplasm] -> D-Galactose [cytosol] + H+ [cytosol]
   Genes: WP_072971775.1

53. D-galacturonate transport via proton symport, reversible (periplasm) (GALURt2rpp)
   D-Galacturonate [periplasm] + H+ [periplasm] <-> D-Galacturonate [cytosol] + H+ [cytosol]
   Genes: WP_072973697.1

54. D-gluconate transport via proton symport, reversible (periplasm) (GLCNt2rpp)
   D-Gluconate [periplasm] + H+ [periplasm] <-> D-Gluconate [cytosol] + H+ [cytosol]
   Genes: WP_072969767.1

55. D-glucose transport in via proton symport (periplasm) (GLCt2pp)
   D-Glucose [periplasm] + H+ [periplasm] -> D-Glucose [cytosol] + H+ [cytosol]
   Genes: WP_072971775.1 or WP_072973379.1

56. D-glucuronate transport via proton symport, reversible (periplasm) (GLCURt2rpp)
   D-Glucuronate [periplasm] + H+ [periplasm] <-> D-Glucuronate [cytosol] + H+ [cytosol]
   Genes: WP_072973697.1

57. L-glutamate transport via proton symport, reversible (periplasm) (GLUt2rpp)
   L-Glutamate [periplasm] + H+ [periplasm] <-> L-Glutamate [cytosol] + H+ [cytosol]
   Genes: WP_072972036.1

58. Glycerol transport via channel (periplasm) (GLYCtpp)
   Glycerol [cytosol] <-> Glycerol [periplasm]
   Genes: none (spontaneous)

59. Guanosine transport in via proton symport (periplasm) (GSNt2pp)
   Guanosine [periplasm] + H+ [periplasm] -> Guanosine [cytosol] + H+ [cytosol]
   Genes: WP_072970639.1

60. Guanine transport via diffusion (periplasm) (GUAtpp)
   Guanine [periplasm] <-> Guanine [cytosol]

61. H2O transport via diffusion (periplasm) (H2Otpp)
   H2O [periplasm] <-> H2O [cytosol]
   Genes: WP_072971702.1 (can also be spontaneous)

62. Hydrogen transport diffusion (periplasm) (H2tpp)
   H2 [periplasm] <-> H2 [cytosol]
   Genes: none (spontaneous)

63. L-homoserineserine efflux via proton symport (HOMt2pp)
   L-Homoserine [cytosol] + H+ [periplasm] -> H+ [cytosol] + L-Homoserine [periplasm]
   Genes: WP_072970646.1

64. Hypoxanthine transport (periplasm) (HYXNtpp)
   Hypoxanthine [periplasm] <-> Hypoxanthine [cytosol]

65. L-idonate transport via proton symport, reversible (periplasm) (IDONt2rpp), EC 3.6.3
   H+ [periplasm] + L-Idonate [periplasm] <-> H+ [cytosol] + L-Idonate [cytosol]
   Genes: WP_072969767.1

66. L-isoleucine reversible transport via proton symport (periplasm) (ILEt2rpp)
   H+ [periplasm] + L-Isoleucine [periplasm] <-> H+ [cytosol] + L-Isoleucine [cytosol]

67. Na+/myo-inositol symporter (periplasm) (INOSTt4pp)
   Myo-Inositol [periplasm] + Sodium [periplasm] -> Myo-Inositol [cytosol] + Sodium [cytosol]
   Genes: WP_072974258.1

68. Inosine transport in via proton symport (periplasm) (INSt2pp)
   H+ [periplasm] + Inosine [periplasm] <-> H+ [cytosol] + Inosine [cytosol]
   Genes: WP_072970639.1

69. KDO(2)-lipid IV A transport via ABC system (periplasm) (K2L4Aabcpp)
   ATP [cytosol] + H2O [cytosol] + KDO(2)-lipid IV(A) [cytosol] -> ADP [cytosol] + H+ [cytosol] + Phosphate [cytosol] + KDO(2)-lipid IV(A) [periplasm]
   Genes: WP_072972583.1 or WP_072974461.1

70. L-alanyl-D-glutamate transport in via proton symport (periplasm) (LALADGLUtpp)
   L-alanine-D-glutamate [periplasm] + H+ [periplasm] -> L-alanine-D-glutamate [cytosol] + H+ [cytosol]
   Genes: WP_072970356.1 or WP_072970604.1

71. L-alanyl-L-glutamate transport in via proton symport (periplasm) (LALALGLUtpp)
   L-alanine-L-glutamate [periplasm] + H+ [periplasm] -> L-alanine-L-glutamate [cytosol] + H+ [cytosol]
   Genes: WP_072970356.1 or WP_072970604.1

72. Lactose transport via proton aniport (periplasm) (LCTSt3ipp)
   Lactose [cytosol] + H+ [periplasm] -> H+ [cytosol] + Lactose [periplasm]
   Genes: WP_072974529.1

73. L-leucine reversible transport via proton symport (periplasm) (LEUt2rpp)
   H+ [periplasm] + L-Leucine [periplasm] <-> H+ [cytosol] + L-Leucine [cytosol]

74. L-Lyxose transport via proton symport (periplasm) (LYXt2pp)
   H+ [periplasm] + L-Lyxose [periplasm] -> H+ [cytosol] + L-Lyxose [cytosol]
   Genes: WP_072972725.1 or WP_072974306.1

75. Malate transport via proton symport (2 H) (periplasm) (MALt2_2pp)
   2 H+ [periplasm] + L-Malate [periplasm] -> 2 H+ [cytosol] + L-Malate [cytosol]
   Genes: WP_072976090.1

76. Maltohexaose transport via ABC system (periplasm) (MALTHXabcpp)
   ATP [cytosol] + H2O [cytosol] + Maltohexaose [periplasm] -> ADP [cytosol] + H+ [cytosol] + Maltohexaose [cytosol] + Phosphate [cytosol]

77. Melibiose transport in via antiport (periplasm) (MELIBt3ipp)
   Melibiose [cytosol] + H+ [periplasm] -> H+ [cytosol] + Melibiose [periplasm]
   Genes: WP_072974529.1

78. Methanol reversible transport via diffusion (periplasm) (MEOHtrpp)
   Methanol [periplasm] <-> Methanol [cytosol]
   Genes: none (spontaneous)

79. L-methionine transport via ABC system (periplasm) (METabcpp)
   ATP [cytosol] + H2O [cytosol] + L-Methionine [periplasm] -> ADP [cytosol] + H+ [cytosol] + L-Methionine [cytosol] + Phosphate [cytosol]
   Genes: (WP_072970980.1 and WP_072970981.1) or (WP_072970979.1 and WP_072970980.1 and WP_072970981.1)

80. Nitrate transport via ABC system (periplasm) (NO3abcpp), EC 3.6.3.26
   ATP [cytosol] + H2O [cytosol] + Nitrate [periplasm] -> ADP [cytosol] + H+ [cytosol] + Nitrate [cytosol] + Phosphate [cytosol]
   Genes: WP_072972502.1 and WP_072972507.1

81. Nitrate transport in via proton symport (periplasm) (NO3t2pp)
   H+ [periplasm] + Nitrate [periplasm] -> H+ [cytosol] + Nitrate [cytosol]
   Genes: WP_072972482.1

82. Oxaloacetate transport via proton symport 2 H  periplasm (OAAt2_2pp)
   2 H+ [periplasm] + Oxaloacetate [periplasm] -> 2 H+ [cytosol] + Oxaloacetate [cytosol]
   Genes: WP_072970646.1 or WP_072976090.1

83. Orotate transport via proton symport (2 H) (periplasm) (OROTt2_2pp)
   2 H+ [periplasm] + Orotate [periplasm] -> 2 H+ [cytosol] + Orotate [cytosol]
   Genes: WP_072976090.1

84. Oxalate:Formate antiporter (periplasm) (OXFOt4pp)
   Formate [cytosol] + Oxalate [periplasm] <-> Oxalate [cytosol] + Formate [periplasm]

85. Phosphatidate transport via ABC system (n-C12:0, periplasm) (PA120abcpp)
   ATP [cytosol] + H2O [cytosol] + 1,2-didodecanoyl-sn-glycerol 3-phosphate [cytosol] -> ADP [cytosol] + H+ [cytosol] + Phosphate [cytosol] + 1,2-didodecanoyl-sn-glycerol 3-phosphate [periplasm]
   Genes: WP_072972583.1 or WP_072974461.1

86. Phosphatidate transport via ABC system (n-C14:0, periplasm) (PA140abcpp)
   ATP [cytosol] + H2O [cytosol] + 1,2-ditetradecanoyl-sn-glycerol 3-phosphate [cytosol] -> ADP [cytosol] + H+ [cytosol] + Phosphate [cytosol] + 1,2-ditetradecanoyl-sn-glycerol 3-phosphate [periplasm]
   Genes: WP_072972583.1 or WP_072974461.1

87. Phosphatidate transport via ABC system (n-C14:1, periplasm) (PA141abcpp)
   ATP [cytosol] + H2O [cytosol] + 1,2-ditetradec-7-enoyl-sn-glycerol 3-phosphate [cytosol] -> ADP [cytosol] + H+ [cytosol] + Phosphate [cytosol] + 1,2-ditetradec-7-enoyl-sn-glycerol 3-phosphate [periplasm]
   Genes: WP_072972583.1 or WP_072974461.1

88. Phosphatidate transport via ABC system (n-C16:0, periplasm) (PA160abcpp)
   ATP [cytosol] + H2O [cytosol] + 1,2-dihexadecanoyl-sn-glycerol 3-phosphate [cytosol] -> ADP [cytosol] + H+ [cytosol] + Phosphate [cytosol] + 1,2-dihexadecanoyl-sn-glycerol 3-phosphate [periplasm]
   Genes: WP_072972583.1 or WP_072974461.1

89. Phosphatidate transport via ABC system (n-C16:1, periplasm) (PA161abcpp)
   ATP [cytosol] + H2O [cytosol] + 1,2-dihexadec-9-enoyl-sn-glycerol 3-phosphate [cytosol] -> ADP [cytosol] + H+ [cytosol] + Phosphate [cytosol] + 1,2-dihexadec-9-enoyl-sn-glycerol 3-phosphate [periplasm]
   Genes: WP_072972583.1 or WP_072974461.1

90. Phosphatidate transport via ABC system (n-C18:0, periplasm) (PA180abcpp)
   ATP [cytosol] + H2O [cytosol] + 1,2-dioctadecanoyl-sn-glycerol 3-phosphate [cytosol] -> ADP [cytosol] + H+ [cytosol] + Phosphate [cytosol] + 1,2-dioctadecanoyl-sn-glycerol 3-phosphate [periplasm]
   Genes: WP_072972583.1 or WP_072974461.1

91. Phosphatidate transport via ABC system (n-C18:1, periplasm) (PA181abcpp)
   ATP [cytosol] + H2O [cytosol] + 1,2-dioctadec-11-enoyl-sn-glycerol 3-phosphate [cytosol] -> ADP [cytosol] + H+ [cytosol] + Phosphate [cytosol] + 1,2-dioctadec-11-enoyl-sn-glycerol 3-phosphate [periplasm]
   Genes: WP_072972583.1 or WP_072974461.1

92. Phenylacetaldehyde reversible transport via proton symport (periplasm) (PACALDt2rpp)
   H+ [periplasm] + Phenylacetaldehyde [periplasm] <-> H+ [cytosol] + Phenylacetaldehyde [cytosol]

93. Phenylacetic acid transport via sodium symport MSF (PACt3)
   Sodium [periplasm] + Phenylacetic acid [periplasm] <-> Sodium [cytosol] + Phenylacetic acid [cytosol]

94. Phosphatidylethanolamine transport via ABC system (n-C12:0, periplasm) (PE120abcpp)
   ATP [cytosol] + H2O [cytosol] + Phosphatidylethanolamine (didodecanoyl, n-C12:0) [cytosol] -> ADP [cytosol] + H+ [cytosol] + Phosphate [cytosol] + Phosphatidylethanolamine (didodecanoyl, n-C12:0) [periplasm]
   Genes: WP_072970716.1 or WP_072972583.1 or WP_072974461.1

95. Phosphatidylethanolamine transport via ABC system (n-C14:0, periplasm) (PE140abcpp)
   ATP [cytosol] + H2O [cytosol] + Phosphatidylethanolamine (ditetradecanoyl, n-C14:0) [cytosol] -> ADP [cytosol] + H+ [cytosol] + Phosphate [cytosol] + Phosphatidylethanolamine (ditetradecanoyl, n-C14:0) [periplasm]
   Genes: WP_072972583.1 or WP_072974461.1

96. Phosphatidylethanolamine transport via ABC system (n-C14:1, periplasm) (PE141abcpp)
   ATP [cytosol] + H2O [cytosol] + Phosphatidylethanolamine (ditetradec-7-enoyl, n-C14:1) [cytosol] -> ADP [cytosol] + H+ [cytosol] + Phosphate [cytosol] + Phosphatidylethanolamine (ditetradec-7-enoyl, n-C14:1) [periplasm]
   Genes: WP_072972583.1 or WP_072974461.1

97. Phosphatidylethanolamine transport via ABC system (n-C16:0, periplasm) (PE160abcpp)
   ATP [cytosol] + H2O [cytosol] + Phosphatidylethanolamine (dihexadecanoyl, n-C16:0) [cytosol] -> ADP [cytosol] + H+ [cytosol] + Phosphate [cytosol] + Phosphatidylethanolamine (dihexadecanoyl, n-C16:0) [periplasm]
   Genes: WP_072970716.1 or WP_072972583.1 or WP_072974461.1

98. Phosphatidylethanolamine transport via ABC system (n-C16:1, periplasm) (PE161abcpp)
   ATP [cytosol] + H2O [cytosol] + Phosphatidylethanolamine (dihexadec-9enoyl, n-C16:1) [cytosol] -> ADP [cytosol] + H+ [cytosol] + Phosphate [cytosol] + Phosphatidylethanolamine (dihexadec-9enoyl, n-C16:1) [periplasm]
   Genes: WP_072970716.1 or WP_072972583.1 or WP_072974461.1

99. Phosphatidylethanolamine transport via ABC system (n-C18:0, periplasm) (PE180abcpp)
   ATP [cytosol] + H2O [cytosol] + Phosphatidylethanolamine (dioctadecanoyl, n-C18:0) [cytosol] -> ADP [cytosol] + H+ [cytosol] + Phosphate [cytosol] + Phosphatidylethanolamine (dioctadecanoyl, n-C18:0) [periplasm]
   Genes: WP_072970716.1 or WP_072972583.1 or WP_072974461.1

100. Phosphatidylethanolamine transport via ABC system (n-C18:1, periplasm) (PE181abcpp)
   ATP [cytosol] + H2O [cytosol] + Phosphatidylethanolamine (dioctadec-11-enoyl, n-C18:1) [cytosol] -> ADP [cytosol] + H+ [cytosol] + Phosphate [cytosol] + Phosphatidylethanolamine (dioctadec-11-enoyl, n-C18:1) [periplasm]
   Genes: WP_072970716.1 or WP_072972583.1 or WP_072974461.1

101. Phosphatidylglycerol transport via ABC system (n-C12:0, periplasm) (PG120abcpp)
   ATP [cytosol] + H2O [cytosol] + Phosphatidylglycerol (didodecanoyl, n-C12:0) [cytosol] -> ADP [cytosol] + H+ [cytosol] + Phosphate [cytosol] + Phosphatidylglycerol (didodecanoyl, n-C12:0) [periplasm]
   Genes: WP_072972583.1 or WP_072974461.1

102. Phosphatidylglycerol transport via ABC system (n-C14:0, periplasm) (PG140abcpp)
   ATP [cytosol] + H2O [cytosol] + Phosphatidylglycerol (ditetradecanoyl, n-C14:0) [cytosol] -> ADP [cytosol] + H+ [cytosol] + Phosphate [cytosol] + Phosphatidylglycerol (ditetradecanoyl, n-C14:0) [periplasm]
   Genes: WP_072972583.1 or WP_072974461.1

103. Phosphatidylglycerol transport via ABC system (n-C14:1, periplasm) (PG141abcpp)
   ATP [cytosol] + H2O [cytosol] + Phosphatidylglycerol (ditetradec-7-enoyl, n-C14:1) [cytosol] -> ADP [cytosol] + H+ [cytosol] + Phosphate [cytosol] + Phosphatidylglycerol (ditetradec-7-enoyl, n-C14:1) [periplasm]
   Genes: WP_072972583.1 or WP_072974461.1

104. Phosphatidylglycerol transport via ABC system (n-C16:0, periplasm) (PG160abcpp)
   ATP [cytosol] + H2O [cytosol] + Phosphatidylglycerol (dihexadecanoyl, n-C16:0) [cytosol] -> ADP [cytosol] + H+ [cytosol] + Phosphate [cytosol] + Phosphatidylglycerol (dihexadecanoyl, n-C16:0) [periplasm]
   Genes: WP_072972583.1 or WP_072974461.1

105. Phosphatidylglycerol transport via ABC system (n-C16:1, periplasm) (PG161abcpp)
   ATP [cytosol] + H2O [cytosol] + Phosphatidylglycerol (dihexadec-9-enoyl, n-C16:1) [cytosol] -> ADP [cytosol] + H+ [cytosol] + Phosphate [cytosol] + Phosphatidylglycerol (dihexadec-9-enoyl, n-C16:1) [periplasm]
   Genes: WP_072972583.1 or WP_072974461.1

106. Phosphatidylglycerol transport via ABC system (n-C18:0, periplasm) (PG180abcpp)
   ATP [cytosol] + H2O [cytosol] + Phosphatidylglycerol (dioctadecanoyl, n-C18:0) [cytosol] -> ADP [cytosol] + H+ [cytosol] + Phosphate [cytosol] + Phosphatidylglycerol (dioctadecanoyl, n-C18:0) [periplasm]
   Genes: WP_072972583.1 or WP_072974461.1

107. Phosphatidylglycerol transport via ABC system (n-C18:1, periplasm) (PG181abcpp)
   ATP [cytosol] + H2O [cytosol] + Phosphatidylglycerol (dioctadec-11-enoyl, n-C18:1) [cytosol] -> ADP [cytosol] + H+ [cytosol] + Phosphate [cytosol] + Phosphatidylglycerol (dioctadec-11-enoyl, n-C18:1) [periplasm]
   Genes: WP_072972583.1 or WP_072974461.1

108. Phosphatidylglycerophosphate transport via ABC system (n-C14:1, periplasm) (PGP141abcpp)
   ATP [cytosol] + H2O [cytosol] + Phosphatidylglycerophosphate (ditetradec-7-enoyl, n-C14:1) [cytosol] -> ADP [cytosol] + H+ [cytosol] + Phosphate [cytosol] + Phosphatidylglycerophosphate (ditetradec-7-enoyl, n-C14:1) [periplasm]
   Genes: WP_072972583.1 or WP_072974461.1

109. Phosphatidylglycerophosphate transport via ABC system (n-C16:0, periplasm) (PGP160abcpp)
   ATP [cytosol] + H2O [cytosol] + Phosphatidylglycerophosphate (dihexadecanoyl, n-C16:0) [cytosol] -> ADP [cytosol] + H+ [cytosol] + Phosphate [cytosol] + Phosphatidylglycerophosphate (dihexadecanoyl, n-C16:0) [periplasm]
   Genes: WP_072970716.1 or WP_072972583.1 or WP_072974461.1

110. Inorganic diphosphatase (one proton translocation) (periplasm) (PPA_1pp), EC 3.6.1.1
   H2O [cytosol] + Diphosphate [cytosol] -> 2 Phosphate [cytosol] + H+ [periplasm]
   Genes: WP_072970395.1

111. Na+/Propionate symporter (periplasm) (PPAt4pp)
   Sodium [periplasm] + Propionate (n-C3:0) [periplasm] -> Sodium [cytosol] + Propionate (n-C3:0) [cytosol]

112. L-Prolinylglycine (Pro-Gly) transport via ABC system (periplasm) (PROGLYabcpp)
   ATP [cytosol] + H2O [cytosol] + L-Prolinylglycine [periplasm] -> ADP [cytosol] + H+ [cytosol] + Phosphate [cytosol] + L-Prolinylglycine [cytosol]

113. L-proline reversible transport via proton symport (periplasm) (PROt2rpp)
   H+ [periplasm] + L-Proline [periplasm] <-> H+ [cytosol] + L-Proline [cytosol]
   Genes: WP_072970346.1

114. Pyruvate reversible transport via proton symport (periplasm) (PYRt2rpp)
   H+ [periplasm] + Pyruvate [periplasm] <-> H+ [cytosol] + Pyruvate [cytosol]

115. L-rhamnose transport via proton symport (periplasm) (RMNtpp)
   H+ [periplasm] + L-Rhamnose [periplasm] -> H+ [cytosol] + L-Rhamnose [cytosol]
   Genes: WP_072972725.1 or WP_072974306.1

116. Shikimate transport in via proton symport (periplasm) (SKMt2pp)
   H+ [periplasm] + Shikimate [periplasm] -> H+ [cytosol] + Shikimate [cytosol]
   Genes: WP_072970346.1

117. Spermidine transport out via proton antiport (periplasm) (SPMDt3pp)
   Spermidine [cytosol] + H+ [periplasm] -> H+ [cytosol] + Spermidine [periplasm]
   Genes: WP_072969722.1 and WP_072970474.1

118. D Tartrate facilitated transport periplasm (TARTRDtpp)
   D-tartrate [periplasm] <-> D-tartrate [cytosol]

119. Thymidine transport in via proton symport (periplasm) (THMDt2pp)
   H+ [periplasm] + Thymidine [periplasm] <-> H+ [cytosol] + Thymidine [cytosol]
   Genes: WP_072970639.1

120. Toluene transport via diffusion (TOLtpp)
   Toluene [periplasm] <-> Toluene [cytosol]

121. UHBZ1t LPAREN pp RPAREN (UHBZ1t_pp)
   H+ [periplasm] + 4-Hydroxybenzoate [periplasm] <-> 4-Hydroxybenzoate [cytosol] + H+ [cytosol]

122. Uridine transport in via proton symport (periplasm) (URIt2pp)
   H+ [periplasm] + Uridine [periplasm] <-> H+ [cytosol] + Uridine [cytosol]
   Genes: WP_072970639.1

123. L-valine reversible transport via proton symport (periplasm) (VALt2rpp)
   H+ [periplasm] + L-Valine [periplasm] <-> H+ [cytosol] + L-Valine [cytosol]

124. Xanthosine transport via proton symport (periplasm) (XTSNt2rpp)
   H+ [periplasm] + Xanthosine [periplasm] <-> H+ [cytosol] + Xanthosine [cytosol]
   Genes: WP_072970639.1

125. D-xylose transport in via proton symport (periplasm) (XYLt2pp)
   H+ [periplasm] + D-Xylose [periplasm] -> H+ [cytosol] + D-Xylose [cytosol]
   Genes: WP_072974123.1 or WP_072976158.1

126. L-arabinose transport via proton symport (periplasm) (ARBt2rpp)
   L-Arabinose [periplasm] + H+ [periplasm] <-> L-Arabinose [cytosol] + H+ [cytosol]

127. L-arabinose transport via proton antiport (periplasm) (ARBt3ipp)
   L-Arabinose [cytosol] + H+ [periplasm] -> H+ [cytosol] + L-Arabinose [periplasm]
   Genes: WP_072974529.1

128. Arsenate reversible transport via symport (periplasm) (ASO4rt2rpp)
   H+ [periplasm] + Arsenate [periplasm] <-> Arsenate [cytosol] + H+ [cytosol]
   Genes: WP_072971221.1

129. Arsenate transporter via sodium antiport (periplasm) (ASO4t4pp)
   Arsenate [cytosol] + Sodium [periplasm] -> Sodium [cytosol] + Arsenate [periplasm]
   Genes: WP_072970676.1

130. D-carnitine outward transport (H+ antiport) (CRNDt2rpp)
   D-Carnitine [periplasm] + H+ [periplasm] <-> D-Carnitine [cytosol] + H+ [cytosol]
   Genes: WP_072970346.1

131. L-carnitine/D-carnitine antiporter (periplasm) (CRNt8pp)
   D-Carnitine [cytosol] + L-Carnitine [periplasm] -> L-Carnitine [cytosol] + D-Carnitine [periplasm]

132. L-cysteine uptake via ABC system (periplasm) (CYSabcpp), EC 3.6.3.21
   ATP [cytosol] + H2O [cytosol] + L-Cysteine [periplasm] -> ADP [cytosol] + L-Cysteine [cytosol] + H+ [cytosol] + Phosphate [cytosol]

133. L-cysteine export via facilitated transport (CYStpp)
   L-Cysteine [cytosol] -> L-Cysteine [periplasm]
   Genes: WP_072970445.1

134. Indole transport via proton symport, irreversible (periplasm) (INDOLEt2pp)
   H+ [cytosol] + Indole [cytosol] -> H+ [periplasm] + Indole [periplasm]
   Genes: WP_072969944.1 or (WP_072969944.1 and WP_072969945.1)

135. Indole transport via proton symport, reversible (periplasm) (INDOLEt2rpp)
   H+ [periplasm] + Indole [periplasm] <-> H+ [cytosol] + Indole [cytosol]

136. Ammonium transport out via K+ antiport (periplasm) (NH4t4pp)
   Potassium [cytosol] + Ammonium [periplasm] -> Ammonium [cytosol] + Potassium [periplasm]
   Genes: WP_072975918.1

137. Nickel transport out via antiport (periplasm) (NI2t4pp)
   Nickel [cytosol] + H+ [periplasm] + Potassium [periplasm] -> H+ [cytosol] + Potassium [cytosol] + Nickel [periplasm]

138. Succinate transport via proton symport (2 H) (periplasm) (SUCCt2_2pp)
   2 H+ [periplasm] + Succinate [periplasm] -> 2 H+ [cytosol] + Succinate [cytosol]
   Genes: WP_072976090.1

139. Succinate transport out via proton antiport (periplasm) (SUCCt3pp)
   Succinate [cytosol] + H+ [periplasm] -> H+ [cytosol] + Succinate [periplasm]

140. L-threonine efflux transport via proton antiport (periplasm) (THRt2pp)
   L-Threonine [cytosol] + H+ [periplasm] -> H+ [cytosol] + L-Threonine [periplasm]
   Genes: WP_072970646.1

141. L-threonine reversible transport via proton symport (periplasm) (THRt2rpp)
   H+ [periplasm] + L-Threonine [periplasm] <-> H+ [cytosol] + L-Threonine [cytosol]